Organism: Brassica napus
Source: MapMan bin assignment (PLAZA 5.0)

Genes assigned to this bin (4):
C04p57080, A04p21230, A08p17020, C03p85930

MapMan bin: Cell cycle organisation > cell cycle control > cyclin-dependent regulation > cyclin-dependent protein kinase complex > scaffolding component CKS
Identifier: 13.1.1.2.8
Parent bin: Cell cycle organisation > cell cycle control > cyclin-dependent regulation > cyclin-dependent protein kinase complex
